Nucleotide interconversion in Photobacterium phosphoreum
Subsystem of Photobacterium_phosphoreum_S20_bc16_testmultiplegenomes (TheMEMOLab/SalmonMicrobialGenomeAtlas_SMGA), a genome-scale metabolic model of Photobacterium phosphoreum. It holds 85 reactions and 59 genes.

- 2,3-cyclic UMP(1-) + Water -> 3-UMP(2-) + proton in the cytosol. 2,3-Cyclic UMP 3-nucleotidohydrolase, encoded by Photobacterium_phosphoreum_S20_bc16__testmultiplegenomes.RAST.CDS.2750 or Photobacterium_phosphoreum_S20_bc16__testmultiplegenomes.RAST.CDS.1514.
- 2,3-Cyclic CMP + Water -> 3-cmp + proton in the cytosol. 2,3-Cyclic CMP 3-nucleotidohydrolase, encoded by Photobacterium_phosphoreum_S20_bc16__testmultiplegenomes.RAST.CDS.1514 or Photobacterium_phosphoreum_S20_bc16__testmultiplegenomes.RAST.CDS.2750.
- 2,3-Cyclic AMP + Water -> 3-AMP(2-) + proton in the cytosol. 2,3-Cyclic AMP 3-nucleotidohydrolase, encoded by Photobacterium_phosphoreum_S20_bc16__testmultiplegenomes.RAST.CDS.2750 or Photobacterium_phosphoreum_S20_bc16__testmultiplegenomes.RAST.CDS.1514.
- 2,3-Cyclic GMP + Water -> 3-GMP + proton in the cytosol. 2,3-Cyclic GMP 3-nucleotidohydrolase, encoded by Photobacterium_phosphoreum_S20_bc16__testmultiplegenomes.RAST.CDS.1514 or Photobacterium_phosphoreum_S20_bc16__testmultiplegenomes.RAST.CDS.2750.
- AMP + ATP <-> 2 ADP in the cytosol. Adenylate Kinase (EC 2.7.4.3), encoded by Photobacterium_phosphoreum_S20_bc16__testmultiplegenomes.RAST.CDS.908.
- AMP + triphosphate(5-) <-> ADP + Diphosphate in the cytosol. adenylate kinase (Inorganic triphosphate) (EC 2.7.4.3), encoded by Photobacterium_phosphoreum_S20_bc16__testmultiplegenomes.RAST.CDS.908.
- ATP -> 3,5-cyclic AMP(1-) + Diphosphate in the cytosol. Adenylate Cyclase (EC 4.6.1.1), encoded by Photobacterium_phosphoreum_S20_bc16__testmultiplegenomes.RAST.CDS.1699.
- 3,5-cyclic AMP(1-) + Water -> AMP + proton in the cytosol. 3, 5-Cyclic-Nucleotide Phosphodiesterase (EC 3.1.4.17, 3.1.4.53), encoded by Photobacterium_phosphoreum_S20_bc16__testmultiplegenomes.RAST.CDS.1433 or Photobacterium_phosphoreum_S20_bc16__testmultiplegenomes.RAST.CDS.2633.
- ADPribose + Water -> AMP + 2 proton + alpha-D-Ribose 5-phosphate in the cytosol. ADPribose Diphosphatase (EC 3.6.1.13), encoded by Photobacterium_phosphoreum_S20_bc16__testmultiplegenomes.RAST.CDS.3248 or Photobacterium_phosphoreum_S20_bc16__testmultiplegenomes.RAST.CDS.1435 or Photobacterium_phosphoreum_S20_bc16__testmultiplegenomes.RAST.CDS.1100.
- P(1),P(4)-bis(5-adenosyl) tetraphosphate(4-) + Water -> 2 ADP + 2 proton in the cytosol. Ap4A hydrolase (EC 3.6.1.41), encoded by Photobacterium_phosphoreum_S20_bc16__testmultiplegenomes.RAST.CDS.1483.
- Water + adenosine 3,5-bismonophosphate(4-) -> AMP + hydrogenphosphate in the cytosol. 3, 5-Bisphosphate Nucleotidase (EC 3.1.3.7, 3.1.3.97), encoded by Photobacterium_phosphoreum_S20_bc16__testmultiplegenomes.RAST.CDS.1646 or Photobacterium_phosphoreum_S20_bc16__testmultiplegenomes.RAST.CDS.1508 or Photobacterium_phosphoreum_S20_bc16__testmultiplegenomes.RAST.CDS.1645.
- CMP + Water -> cytosine + alpha-D-Ribose 5-phosphate in the cytosol. CMP nucleosidase (EC 3.2.2.10), encoded by Photobacterium_phosphoreum_S20_bc16__testmultiplegenomes.RAST.CDS.2351.
- ATP + Cytidine -> ADP + CMP + proton in the cytosol. ATPcytidine 5-Phosphotransferase (EC 2.7.1.213, 2.7.1.48), encoded by Photobacterium_phosphoreum_S20_bc16__testmultiplegenomes.RAST.CDS.2761.
- Cytidine + GTP -> CMP + GDP + proton in the cytosol. cytidine kinase (GTP) (EC 2.7.1.213, 2.7.1.48), encoded by Photobacterium_phosphoreum_S20_bc16__testmultiplegenomes.RAST.CDS.2761.
- ATP + CMP <-> ADP + CDP in the cytosol. Cytidylate Kinase (CMP) (EC 2.7.4.14, 2.7.4.25), encoded by Photobacterium_phosphoreum_S20_bc16__testmultiplegenomes.RAST.CDS.737.
- ATP + CDP <-> ADP + CTP in the cytosol. Nucleoside-Diphosphate Kinase (ATP:CDP) (EC 2.7.4.6), encoded by Photobacterium_phosphoreum_S20_bc16__testmultiplegenomes.RAST.CDS.1166.
- CTP + Water + proton -> Ammonium + UTP in the cytosol. dCTP deaminase (EC 3.5.4.13), encoded by Photobacterium_phosphoreum_S20_bc16__testmultiplegenomes.RAST.CDS.2762.
- ATP + Ammonium + UTP -> ADP + CTP + 2 proton + hydrogenphosphate in the cytosol. CTP Synthase (NH3) (EC 6.3.4.2), encoded by Photobacterium_phosphoreum_S20_bc16__testmultiplegenomes.RAST.CDS.2278.
- CTP + Water -> CMP + proton + Diphosphate in the cytosol. Nucleoside triphosphate pyrophosphorylase (ctp) (EC 3.6.1.65, 3.6.1.8, 3.6.1.9), encoded by Photobacterium_phosphoreum_S20_bc16__testmultiplegenomes.RAST.CDS.2277.
- CTP + Reduced thioredoxin -> dCTP + Water + Oxidized thioredoxin in the cytosol. ribonucleoside-triphosphate reductase (CTP) (EC 1.17.4.2), encoded by Photobacterium_phosphoreum_S20_bc16__testmultiplegenomes.RAST.CDS.3540.
- dCTP + Water + proton -> dUTP + Ammonium in the cytosol. dCTP deaminase (EC 3.5.4.13), encoded by Photobacterium_phosphoreum_S20_bc16__testmultiplegenomes.RAST.CDS.2762.
- ATP + dUDP <-> ADP + dUTP in the cytosol. Nucleoside-Diphosphate Kinase (ATP:dUDP) (EC 2.7.4.6), encoded by Photobacterium_phosphoreum_S20_bc16__testmultiplegenomes.RAST.CDS.1166.
- ATP + dCDP <-> ADP + dCTP in the cytosol. Nucleoside-Diphosphate Kinase (ATP:dCDP) (EC 2.7.4.6), encoded by Photobacterium_phosphoreum_S20_bc16__testmultiplegenomes.RAST.CDS.1166.
- Cytidine + UTP -> CMP + proton + UDP in the cytosol. UTPcytidine 5-phosphotransferase, encoded by Photobacterium_phosphoreum_S20_bc16__testmultiplegenomes.RAST.CDS.2761.
- ATP + UDP <-> ADP + UTP in the cytosol. Nucleoside-Diphosphate Kinase (ATP:UDP) (EC 2.7.4.6), encoded by Photobacterium_phosphoreum_S20_bc16__testmultiplegenomes.RAST.CDS.1166.
- Water + UTP -> proton + Diphosphate + UMP in the cytosol. Nucleoside triphosphate pyrophosphorylase (utp) (EC 3.6.1.8, 3.6.1.9), encoded by Photobacterium_phosphoreum_S20_bc16__testmultiplegenomes.RAST.CDS.2277.
- ATP + UMP <-> ADP + UDP in the cytosol. UMP Kinase (EC 2.7.4.14, 2.7.4.22, 2.7.4.4), encoded by Photobacterium_phosphoreum_S20_bc16__testmultiplegenomes.RAST.CDS.2369.
- Reduced thioredoxin + UTP -> dUTP + Water + Oxidized thioredoxin in the cytosol. ribonucleoside-triphosphate reductase (UTP) (EC 1.17.4.2), encoded by Photobacterium_phosphoreum_S20_bc16__testmultiplegenomes.RAST.CDS.3540.
- CDP + Reduced thioredoxin -> dCDP + Water + Oxidized thioredoxin in the cytosol. Ribonucleoside-Diphosphate Reductase (CDP) (EC 1.17.4.1), encoded by (Photobacterium_phosphoreum_S20_bc16__testmultiplegenomes.RAST.CDS.259 and Photobacterium_phosphoreum_S20_bc16__testmultiplegenomes.RAST.CDS.258 and Photobacterium_phosphoreum_S20_bc16__testmultiplegenomes.RAST.CDS.260) or Photobacterium_phosphoreum_S20_bc16__testmultiplegenomes.RAST.CDS.754 or Photobacterium_phosphoreum_S20_bc16__testmultiplegenomes.RAST.CDS.753.
- ATP + dCMP <-> ADP + dCDP in the cytosol. Cytidylate Kinase (dCMP) (EC 2.7.4.13, 2.7.4.14, 2.7.4.25), encoded by Photobacterium_phosphoreum_S20_bc16__testmultiplegenomes.RAST.CDS.737.
- CDP + glutaredoxin (reduced) -> dCDP + glutaredoxin (oxidized) + Water in the cytosol. ribonucleoside-diphosphate reductase (CDP) (glutaredoxin), encoded by Photobacterium_phosphoreum_S20_bc16__testmultiplegenomes.RAST.CDS.707.
- ATP + Deoxyuridine -> ADP + dUMP + proton in the cytosol. Deoxyuridine Kinase (ATP:Deoxyuridine) (EC 2.7.1.145, 2.7.1.21), encoded by Photobacterium_phosphoreum_S20_bc16__testmultiplegenomes.RAST.CDS.849.
- dUMP + 5,10-Methylenetetrahydrofolate -> 7,8-Dihydrofolate + dTMP in the cytosol. Thymidylate Synthase (EC 2.1.1.45), encoded by Photobacterium_phosphoreum_S20_bc16__testmultiplegenomes.RAST.CDS.1329.
- ATP + dTMP -> ADP + dTDP in the cytosol. DTMP Kinase (EC 2.7.4.12, 2.7.4.13, 2.7.4.9), encoded by Photobacterium_phosphoreum_S20_bc16__testmultiplegenomes.RAST.CDS.2783.
- ATP + dTDP <-> ADP + dTTP in the cytosol. Nucleoside-Diphosphate Kinase (ATP:dTDP) (EC 2.7.4.6), encoded by Photobacterium_phosphoreum_S20_bc16__testmultiplegenomes.RAST.CDS.1166.
- dTTP + Water -> dTMP + proton + Diphosphate in the cytosol. Nucleoside triphosphate pyrophosphorylase (dttp) (EC 3.6.1.19, 3.6.1.9), encoded by Photobacterium_phosphoreum_S20_bc16__testmultiplegenomes.RAST.CDS.2277.
- ATP + dUMP <-> ADP + dUDP in the cytosol. ATP:dUMP Phosphotransferase, encoded by Photobacterium_phosphoreum_S20_bc16__testmultiplegenomes.RAST.CDS.2783.
- Deoxyuridine + hydrogenphosphate <-> 2-Deoxy-D-ribose 1-phosphate + uracil in the cytosol. Deoxyuridine Phosphorylase (EC 2.4.2.1, 2.4.2.2, 2.4.2.3), encoded by Photobacterium_phosphoreum_S20_bc16__testmultiplegenomes.RAST.CDS.4003 or Photobacterium_phosphoreum_S20_bc16__testmultiplegenomes.RAST.CDS.2578 or Photobacterium_phosphoreum_S20_bc16__testmultiplegenomes.RAST.CDS.1275.
- P1,P4-Bis(5-guanosyl) tetraphosphate + Water -> 2 GDP + 2 proton in the cytosol. Gp4G hydrolase, encoded by Photobacterium_phosphoreum_S20_bc16__testmultiplegenomes.RAST.CDS.1483.
- Guanosine 3-diphosphate 5-triphosphate + Water -> proton + hydrogenphosphate + Guanosine 3,5-bis(diphosphate) in the cytosol. guanosine-5-triphosphate,3-diphosphate diphosphatase (EC 3.6.1.11, 3.6.1.40), encoded by Photobacterium_phosphoreum_S20_bc16__testmultiplegenomes.RAST.CDS.1838 or Photobacterium_phosphoreum_S20_bc16__testmultiplegenomes.RAST.CDS.1837.
- Water + Guanosine 3,5-bis(diphosphate) -> GDP + Diphosphate in the cytosol. guanosine-3,5-bis(diphosphate) 3-diphosphatase (EC 3.1.7.2), encoded by Photobacterium_phosphoreum_S20_bc16__testmultiplegenomes.RAST.CDS.1922.
- Water + Inosine -> Hypoxanthine + D-ribose in the cytosol. Inosine hydrolase (EC 3.2.2.1, 3.2.2.2, 3.2.2.8), encoded by Photobacterium_phosphoreum_S20_bc16__testmultiplegenomes.RAST.CDS.3426.
- ATP + GDP <-> ADP + GTP in the cytosol. Nucleoside-Diphosphate Kinase (ATP:GDP) (EC 2.7.4.6), encoded by Photobacterium_phosphoreum_S20_bc16__testmultiplegenomes.RAST.CDS.1166.
- ATP + dIDP <-> ADP + dITP(4-) in the cytosol. Nucleoside-Diphosphate Kinase (ATP:DIDP) (EC 2.7.4.6), encoded by Photobacterium_phosphoreum_S20_bc16__testmultiplegenomes.RAST.CDS.1166.
- dITP(4-) + Water -> 2-deoxyinosine 5-phosphate(2-) + proton + Diphosphate in the cytosol. Nucleoside Triphosphate Pyrophosphorylase (dITP) (EC 3.6.1.-, 3.6.1.66), encoded by Photobacterium_phosphoreum_S20_bc16__testmultiplegenomes.RAST.CDS.2204.
- dAMP(2-) + Water -> 2-deoxyadenosine + hydrogenphosphate in the cytosol. 5-Nucleotidase (dAMP) (EC 3.1.3.5, 3.1.3.89), encoded by (Photobacterium_phosphoreum_S20_bc16__testmultiplegenomes.RAST.CDS.3150 or Photobacterium_phosphoreum_S20_bc16__testmultiplegenomes.RAST.CDS.4057 or Photobacterium_phosphoreum_S20_bc16__testmultiplegenomes.RAST.CDS.2462 or Photobacterium_phosphoreum_S20_bc16__testmultiplegenomes.RAST.CDS.2750) or Photobacterium_phosphoreum_S20_bc16__testmultiplegenomes.RAST.CDS.2284 or (Photobacterium_phosphoreum_S20_bc16__testmultiplegenomes.RAST.CDS.2284 or Photobacterium_phosphoreum_S20_bc16__testmultiplegenomes.RAST.CDS.1199 or Photobacterium_phosphoreum_S20_bc16__testmultiplegenomes.RAST.CDS.1838).
- 2-deoxyadenosine + Water + proton -> Deoxyinosine + Ammonium in the cytosol. Deoxyadenosine Deaminase (EC 3.5.4.4), encoded by Photobacterium_phosphoreum_S20_bc16__testmultiplegenomes.RAST.CDS.1673.
- AMP + Water -> Adenosine + hydrogenphosphate in the cytosol. 5-Nucleotidase (AMP) (EC 3.1.3.5), encoded by Photobacterium_phosphoreum_S20_bc16__testmultiplegenomes.RAST.CDS.2284 or (Photobacterium_phosphoreum_S20_bc16__testmultiplegenomes.RAST.CDS.2462 or Photobacterium_phosphoreum_S20_bc16__testmultiplegenomes.RAST.CDS.2750 or Photobacterium_phosphoreum_S20_bc16__testmultiplegenomes.RAST.CDS.3150 or Photobacterium_phosphoreum_S20_bc16__testmultiplegenomes.RAST.CDS.4057).
- Adenosine + hydrogenphosphate <-> Adenine + alpha-D-Ribose 1-phosphate in the cytosol. Purine-Nucleoside Phosphorylase (Adenosine) (EC 2.4.2.1), encoded by Photobacterium_phosphoreum_S20_bc16__testmultiplegenomes.RAST.CDS.4003 or Photobacterium_phosphoreum_S20_bc16__testmultiplegenomes.RAST.CDS.2578 or Photobacterium_phosphoreum_S20_bc16__testmultiplegenomes.RAST.CDS.1275.
- hydrogenphosphate + xanthosine <-> alpha-D-Ribose 1-phosphate + Xanthine in the cytosol. Purine-Nucleoside Phosphorylase (Xanthosine) (EC 2.4.2.-, 2.4.2.1), encoded by Photobacterium_phosphoreum_S20_bc16__testmultiplegenomes.RAST.CDS.1275 or Photobacterium_phosphoreum_S20_bc16__testmultiplegenomes.RAST.CDS.2578 or Photobacterium_phosphoreum_S20_bc16__testmultiplegenomes.RAST.CDS.4003.
- Water + XTP -> proton + hydrogenphosphate + XDP in the cytosol. nucleoside-triphosphatase (XTP) (EC 3.6.1), encoded by Photobacterium_phosphoreum_S20_bc16__testmultiplegenomes.RAST.CDS.1264.
- GTP + Water -> GDP + proton + hydrogenphosphate in the cytosol. nucleoside-triphosphatase (GTP) (EC 3.6.1.15, 3.6.1.5, 3.6.5.1), encoded by Photobacterium_phosphoreum_S20_bc16__testmultiplegenomes.RAST.CDS.1560.
- Water + XTP -> proton + Diphosphate + Xanthosine 5-phosphate in the cytosol. Nucleoside Triphosphate Pyrophosphorylase (XTP) (EC 3.6.1.-, 3.6.1.66), encoded by Photobacterium_phosphoreum_S20_bc16__testmultiplegenomes.RAST.CDS.2204.
- ATP + L-glutamine + Water + Xanthosine 5-phosphate -> AMP + L-glutamate + GMP + 2 proton + Diphosphate in the cytosol. GMP Synthase (EC 6.3.5.2), encoded by Photobacterium_phosphoreum_S20_bc16__testmultiplegenomes.RAST.CDS.1153 or Photobacterium_phosphoreum_S20_bc16__testmultiplegenomes.RAST.CDS.1153.
- ATP + GMP <-> ADP + GDP in the cytosol. Guanylate Kinase (GMP:ATP) (EC 2.7.4.8), encoded by Photobacterium_phosphoreum_S20_bc16__testmultiplegenomes.RAST.CDS.1924.
- dATP + GMP <-> dADP + GDP in the cytosol. guanylate kinase (GMPdATP) (EC 2.7.4.8), encoded by Photobacterium_phosphoreum_S20_bc16__testmultiplegenomes.RAST.CDS.1924.
- ATP + dADP <-> ADP + dATP in the cytosol. Nucleoside-Diphosphate Kinase (ATP:dADP) (EC 2.7.4.6), encoded by Photobacterium_phosphoreum_S20_bc16__testmultiplegenomes.RAST.CDS.1166.
- ATP + dAMP(2-) <-> ADP + dADP in the cytosol. ATP:AMP Phosphotransferase Ec:2.7.4.11, encoded by Photobacterium_phosphoreum_S20_bc16__testmultiplegenomes.RAST.CDS.908.
- GMP + 2 proton + Nicotinamide adenine dinucleotide phosphate - reduced -> IMP + Nicotinamide adenine dinucleotide phosphate + Ammonium in the cytosol. GMP Reductase (EC 1.7.1.7), encoded by Photobacterium_phosphoreum_S20_bc16__testmultiplegenomes.RAST.CDS.3658.
- L-aspartate + GTP + IMP -> N6-(1,2-Dicarboxyethyl)-AMP + GDP + 2 proton + hydrogenphosphate in the cytosol. Adenylosuccinate Synthase (EC 6.3.4.4), encoded by Photobacterium_phosphoreum_S20_bc16__testmultiplegenomes.RAST.CDS.1547 or Photobacterium_phosphoreum_S20_bc16__testmultiplegenomes.RAST.CDS.3606.
- Water + IMP + Nicotinamide adenine dinucleotide -> proton + Nicotinamide adenine dinucleotide - reduced + Xanthosine 5-phosphate in the cytosol. IMP Dehydrogenase (EC 1.1.1.205), encoded by Photobacterium_phosphoreum_S20_bc16__testmultiplegenomes.RAST.CDS.1154.
- Water + Xanthosine 5-phosphate -> hydrogenphosphate + xanthosine in the cytosol. 5-Nucleotidase (XMP) (EC 3.1.3.5), encoded by Photobacterium_phosphoreum_S20_bc16__testmultiplegenomes.RAST.CDS.2284 or (Photobacterium_phosphoreum_S20_bc16__testmultiplegenomes.RAST.CDS.2462 or Photobacterium_phosphoreum_S20_bc16__testmultiplegenomes.RAST.CDS.2750 or Photobacterium_phosphoreum_S20_bc16__testmultiplegenomes.RAST.CDS.3150 or Photobacterium_phosphoreum_S20_bc16__testmultiplegenomes.RAST.CDS.4057) or (Photobacterium_phosphoreum_S20_bc16__testmultiplegenomes.RAST.CDS.2284 or Photobacterium_phosphoreum_S20_bc16__testmultiplegenomes.RAST.CDS.1199 or Photobacterium_phosphoreum_S20_bc16__testmultiplegenomes.RAST.CDS.1838).
- Water + xanthosine -> D-ribose + Xanthine in the cytosol. Xanthosine hydrolase (EC 3.2.2.1), encoded by Photobacterium_phosphoreum_S20_bc16__testmultiplegenomes.RAST.CDS.3426.
- GMP + Water -> Guanosine + hydrogenphosphate in the cytosol. 5-Nucleotidase (GMP) (EC 3.1.3.5), encoded by Photobacterium_phosphoreum_S20_bc16__testmultiplegenomes.RAST.CDS.2284 or (Photobacterium_phosphoreum_S20_bc16__testmultiplegenomes.RAST.CDS.3150 or Photobacterium_phosphoreum_S20_bc16__testmultiplegenomes.RAST.CDS.4057 or Photobacterium_phosphoreum_S20_bc16__testmultiplegenomes.RAST.CDS.2462 or Photobacterium_phosphoreum_S20_bc16__testmultiplegenomes.RAST.CDS.2750) or (Photobacterium_phosphoreum_S20_bc16__testmultiplegenomes.RAST.CDS.2284 or Photobacterium_phosphoreum_S20_bc16__testmultiplegenomes.RAST.CDS.1199 or Photobacterium_phosphoreum_S20_bc16__testmultiplegenomes.RAST.CDS.1838).
- Guanosine + Water -> Guanine + D-ribose in the cytosol. Guanosine ribohydrolase (EC 3.2.2.1, 3.2.2.8), encoded by Photobacterium_phosphoreum_S20_bc16__testmultiplegenomes.RAST.CDS.3426.
- ATP + Guanosine -> ADP + GMP + proton in the cytosol. guanosine kinase (EC 2.7.1.73), encoded by Photobacterium_phosphoreum_S20_bc16__testmultiplegenomes.RAST.CDS.388 or Photobacterium_phosphoreum_S20_bc16__testmultiplegenomes.RAST.CDS.906.
- ATP + Water -> AMP + proton + Diphosphate in the cytosol. Nucleoside triphosphate pyrophosphorylase (atp) (EC 3.6.1.8, 3.6.1.9), encoded by Photobacterium_phosphoreum_S20_bc16__testmultiplegenomes.RAST.CDS.2277.
- ADP + Reduced thioredoxin -> dADP + Water + Oxidized thioredoxin in the cytosol. Ribonucleoside-Diphosphate Reductase (ADP) (EC 1.17.4.1), encoded by (Photobacterium_phosphoreum_S20_bc16__testmultiplegenomes.RAST.CDS.260 and Photobacterium_phosphoreum_S20_bc16__testmultiplegenomes.RAST.CDS.259 and Photobacterium_phosphoreum_S20_bc16__testmultiplegenomes.RAST.CDS.258) or Photobacterium_phosphoreum_S20_bc16__testmultiplegenomes.RAST.CDS.754 or Photobacterium_phosphoreum_S20_bc16__testmultiplegenomes.RAST.CDS.753.
- ADP + glutaredoxin (reduced) -> dADP + glutaredoxin (oxidized) + Water in the cytosol. ribonucleoside-diphosphate reductase (ADP) (glutaredoxin), encoded by Photobacterium_phosphoreum_S20_bc16__testmultiplegenomes.RAST.CDS.707.
- GDP + Reduced thioredoxin -> dGDP + Water + Oxidized thioredoxin in the cytosol. Ribonucleoside-Diphosphate Reductase (GDP) (EC 1.17.4.1), encoded by (Photobacterium_phosphoreum_S20_bc16__testmultiplegenomes.RAST.CDS.258 and Photobacterium_phosphoreum_S20_bc16__testmultiplegenomes.RAST.CDS.259 and Photobacterium_phosphoreum_S20_bc16__testmultiplegenomes.RAST.CDS.260) or Photobacterium_phosphoreum_S20_bc16__testmultiplegenomes.RAST.CDS.1840 or Photobacterium_phosphoreum_S20_bc16__testmultiplegenomes.RAST.CDS.754 or Photobacterium_phosphoreum_S20_bc16__testmultiplegenomes.RAST.CDS.753.
- ATP + dGMP <-> ADP + dGDP in the cytosol. Deoxyguanylate Kinase (dGMP:ATP) (EC 2.7.4.12, 2.7.4.13, 2.7.4.8), encoded by Photobacterium_phosphoreum_S20_bc16__testmultiplegenomes.RAST.CDS.1924.
- ATP + dGDP <-> ADP + dGTP in the cytosol. Nucleoside-Diphosphate Kinase (ATP:dGDP) (EC 2.7.4.6), encoded by Photobacterium_phosphoreum_S20_bc16__testmultiplegenomes.RAST.CDS.1166.
- dGTP + Water -> dGMP + proton + Diphosphate in the cytosol. Nucleoside triphosphate pyrophosphorylase (dgtp) (EC 3.6.1.-, 3.6.1.19, 3.6.1.9), encoded by Photobacterium_phosphoreum_S20_bc16__testmultiplegenomes.RAST.CDS.2277.
- dGMP + Water -> Deoxyguanosine + hydrogenphosphate in the cytosol. 5-Nucleotidase (dGMP) (EC 3.1.3.5, 3.1.3.89), encoded by (Photobacterium_phosphoreum_S20_bc16__testmultiplegenomes.RAST.CDS.1838 or Photobacterium_phosphoreum_S20_bc16__testmultiplegenomes.RAST.CDS.1199 or Photobacterium_phosphoreum_S20_bc16__testmultiplegenomes.RAST.CDS.2284) or Photobacterium_phosphoreum_S20_bc16__testmultiplegenomes.RAST.CDS.2284 or (Photobacterium_phosphoreum_S20_bc16__testmultiplegenomes.RAST.CDS.4057 or Photobacterium_phosphoreum_S20_bc16__testmultiplegenomes.RAST.CDS.3150 or Photobacterium_phosphoreum_S20_bc16__testmultiplegenomes.RAST.CDS.2750 or Photobacterium_phosphoreum_S20_bc16__testmultiplegenomes.RAST.CDS.2462).
- Reduced thioredoxin + UDP -> dUDP + Water + Oxidized thioredoxin in the cytosol. Ribonucleoside-Diphosphate Reductase (UDP) (EC 1.17.4.1), encoded by (Photobacterium_phosphoreum_S20_bc16__testmultiplegenomes.RAST.CDS.260 and Photobacterium_phosphoreum_S20_bc16__testmultiplegenomes.RAST.CDS.258 and Photobacterium_phosphoreum_S20_bc16__testmultiplegenomes.RAST.CDS.259) or Photobacterium_phosphoreum_S20_bc16__testmultiplegenomes.RAST.CDS.754 or Photobacterium_phosphoreum_S20_bc16__testmultiplegenomes.RAST.CDS.753.
- glutaredoxin (reduced) + UDP -> dUDP + glutaredoxin (oxidized) + Water in the cytosol. ribonucleoside-diphosphate reductase (UDP) (glutaredoxin), encoded by Photobacterium_phosphoreum_S20_bc16__testmultiplegenomes.RAST.CDS.707.
- ATP + Reduced thioredoxin -> dATP + Water + Oxidized thioredoxin in the cytosol. ribonucleoside-triphosphate reductase (ATP) (EC 1.17.4.2), encoded by Photobacterium_phosphoreum_S20_bc16__testmultiplegenomes.RAST.CDS.3540.
- GTP + Reduced thioredoxin -> dGTP + Water + Oxidized thioredoxin in the cytosol. ribonucleoside-triphosphate reductase (GTP) (EC 1.17.4.2), encoded by Photobacterium_phosphoreum_S20_bc16__testmultiplegenomes.RAST.CDS.3540.
- ATP + proton + sulfate -> 5-adenylyl sulfate(2-) + Diphosphate in the cytosol. Sulfate Adenylyltransferase (EC 2.7.7.4), encoded by Photobacterium_phosphoreum_S20_bc16__testmultiplegenomes.RAST.CDS.1512 or Photobacterium_phosphoreum_S20_bc16__testmultiplegenomes.RAST.CDS.1511.
- 5-adenylyl sulfate(2-) + ATP -> ADP + proton + Phosphoadenosine phosphosulfate in the cytosol. Adenylyl-Sulfate Kinase (EC 2.7.1.25), encoded by Photobacterium_phosphoreum_S20_bc16__testmultiplegenomes.RAST.CDS.1509.
- ATP + Thymidine -> ADP + dTMP + proton in the cytosol. Thymidine Kinase (ATP:Thymidine) (EC 2.7.1.145, 2.7.1.21), encoded by Photobacterium_phosphoreum_S20_bc16__testmultiplegenomes.RAST.CDS.849.
- Cytidine + ITP(3-) -> CMP + proton + IDP(3-) in the cytosol. ITPcytidine 5-phosphotransferase, encoded by Photobacterium_phosphoreum_S20_bc16__testmultiplegenomes.RAST.CDS.2761.
- ATP + IDP(3-) <-> ADP + ITP(3-) in the cytosol. Nucleoside-Diphosphate Kinase (ATP:IDP) (EC 2.7.4.6), encoded by Photobacterium_phosphoreum_S20_bc16__testmultiplegenomes.RAST.CDS.1166.
- Water + ITP(3-) -> proton + IDP(3-) + hydrogenphosphate in the cytosol. nucleoside-triphosphatase (ITP) (EC 3.6.1, 3.6.1.5), encoded by Photobacterium_phosphoreum_S20_bc16__testmultiplegenomes.RAST.CDS.1264.
- Water + ITP(3-) -> proton + IMP + Diphosphate in the cytosol. Nucleoside Triphosphate Pyrophosphorylase (ITP) (EC 3.6.1.-, 3.6.1.8, 3.6.1.9), encoded by Photobacterium_phosphoreum_S20_bc16__testmultiplegenomes.RAST.CDS.2204.